Aflatoxin B1 metabolism
Rattus norvegicus pathway, WikiPathways WP699
This pathway was inferred from Homo sapiens pathway WP699.gpml (WP699_20260530234025) with a 83.0% conversion rate.
Classified as: xenobiotic metabolic pathway; aflatoxin metabolic pathway; cancer; cellular detoxification pathway

Aflatoxins are naturally occurring mycotoxins that are produced by many species of Aspergillus, a fungus, most notably Aspergillus flavus and Aspergillus parasiticus. After entering the body, aflatoxins are metabolized by the liver to a reactive intermediate, aflatoxin M 1 , an epoxide. Aflatoxin B1 is considered the most toxic and is produced by both Aspergillus flavus and Aspergillus parasiticus.

Source: Wikipedia

Proteins on this pathway have targeted assays available via the CPTAC Assay Portal

How the pathway is wired (the order is not curated; it follows the arrows of the diagram):
1. aflatoxin B1 leads to Aflatoxin Q1 (promoted by Cyp3a62)
2. aflatoxin B1 leads to Aflatoxin M1 (promoted by Cyp1a2)
3. aflatoxin B1 leads to Aflatoxin-endo-B1-8,9-epoxide (promoted by Cyp1a2)
4. aflatoxin B1 leads to Aflatoxin B1 exo-8,9-epoxide (promoted by Cyp1a2:Cyp2a3:Cyp3a62 complex; PMID 16815959, 16385575)
5. Aflatoxin M1 leads to Aflatoxin M1 epoxide (promoted by Cyp2a3; PMID 16815959, 16385575)
6. Aflatoxin B1 exo-8,9-epoxide leads to Aflatoxin B1 exo-8,9-epoxide-GSH (promoted by GSTT1:Gstm1 complex)
7. Aflatoxin B1 exo-8,9-epoxide leads to DNA adducts (dashed line)
8. Aflatoxin B1 exo-8,9-epoxide leads to Aflatoxin B1 8,9-dihydrodiol (promoted by Ephx1)
9. Aflatoxin B1 8,9-dihydrodiol <-> Aflatoxin B1 dialdehyde
10. Aflatoxin B1 dialdehyde leads to Aflatoxin B1 C6-monoaldehyde (promoted by AKR7A2:Akr7a3 complex)
11. Aflatoxin B1 dialdehyde leads to Aflatoxin B1 C8-monoaldehyde (promoted by AKR7A2:Akr7a3 complex)
12. Aflatoxin B1 C6-monoaldehyde leads to Aflatoxin B1 C6-monoalcohol
13. Aflatoxin B1 C6-monoalcohol leads to Aflatoxin B1-6,8-dialcohol
14. Aflatoxin B1 C8-monoaldehyde leads to Aflatoxin B1 C8-monoalcohol
15. Aflatoxin B1 C8-monoalcohol leads to Aflatoxin B1-6,8-dialcohol

Members (8): Akr7a2, Cyp1a2, Akr7a3, Gstt1, Gstm1, Cyp2a3, Ephx1, Cyp3a62

Compounds: Aflatoxin B1 C8-monoalcohol, Aflatoxin-endo-B1-8,9-epoxide, Aflatoxin B1 exo-8,9-epoxide-GSH (PubChem-compound 5486953), Aflatoxin B1-6,8-dialcohol (PubChem-compound 53297445), Aflatoxin B1 8,9-dihydrodiol (CHEBI:53106), Aflatoxin B1 dialdehyde (CHEBI:53107), aflatoxin B1 (HMDB0006552), Aflatoxin B1 exo-8,9-epoxide (HMDB0006558), Aflatoxin M1 (PubChem-compound 15558498), Aflatoxin B1 C8-monoaldehyde, Aflatoxin M1 epoxide, Aflatoxin B1 C6-monoalcohol, Aflatoxin Q1 (PubChem-compound 104757), Aflatoxin B1 C6-monoaldehyde

Diagram labels: nonenzymatic; nonenzymatic (pH-dependent)
References:
- Jin Y et al. (2007) Aldo-keto reductases and bioactivation/detoxication. Annu Rev Pharmacol Toxicol. PMID 16970545
- Guengerich FP et al. (2001) Reduction of aflatoxin B1 dialdehyde by rat and human aldo-keto reductases. Chem Res Toxicol. PMID 11409944
- Kensler TW et al. (2003) Translational strategies for cancer prevention in liver. Nat Rev Cancer. PMID 12724730
- He XY et al. (2006) Efficient activation of aflatoxin B1 by cytochrome P450 2A13, an enzyme predominantly expressed in human respiratory tract. Int J Cancer. PMID 16385575
- Tiemersma EW et al. (2001) Role of genetic polymorphism of glutathione-S-transferase T1 and microsomal epoxide hydrolase in aflatoxin-associated hepatocellular carcinoma. Cancer Epidemiol Biomarkers Prev. PMID 11440964
- Barski OA et al. (2008) The aldo-keto reductase superfamily and its role in drug metabolism and detoxification. Drug Metab Rev. PMID 18949601
- Guengerich FP et al. (2002) Reaction of aflatoxin B(1) oxidation products with lysine. Chem Res Toxicol. PMID 12067245
- Stewart RK et al. (1999) Glutathione S-transferase-catalyzed conjugation of bioactivated aflatoxin B(1) in human lung: differential cellular distribution and lack of significance of the GSTM1 genetic polymorphism. Carcinogenesis. PMID 10506113
- Zhu LR et al. (2006) CYP2A13 in human respiratory tissues and lung cancers: an immunohistochemical study with a new peptide-specific antibody. Drug Metab Dispos. PMID 16815959
- Guengerich FP (2006) Cytochrome P450s and other enzymes in drug metabolism and toxicity. AAPS J. PMID 16584116